AGORA2 Corynebacterium matruchotii ATCC 33806: Pyrimidine synthesis
Organism: Corynebacterium matruchotii ATCC 33806
8 reactions and 11 genes.

reaction | equation | compartment | EC | gene rule | PMID
CBPS: Carbamoyl-Phosphate Synthase (Glutamine-Hydrolysing) | 2 ATP + L-glutamine + H2O + Bicarbonate => 2 ADP + Carbamoyl phosphate + L-glutamate + 2 H+ + phosphate | cytosol | 6.3.5.5 | CORMATOL_RS05510 and CORMATOL_RS05515 | -
ASPCT: aspartate carbamoyltransferase | L-aspartate + Carbamoyl phosphate => N-Carbamoyl-L-aspartate + H+ + phosphate | cytosol | 2.1.3.2 | CORMATOL_RS05500 | -
DHORTS: Dihydroorotase | (S)-dihydroorotate + H2O <=> N-Carbamoyl-L-aspartate + H+ | cytosol | 3.5.2.3 | CORMATOL_RS05505 | -
DHORD2: dihydoorotic acid dehydrogenase (quinone8) | (S)-dihydroorotate + Ubiquinone-8 => Orotate + Ubiquinol-8 | cytosol | 1.3.5.2 | CORMATOL_RS05905 | -
OROTPT: Orotidine-5-phosphate pyrophosphate phosphoribosyltransferase | Orotate + 5-Phospho-alpha-D-ribose 1-diphosphate => Orotidine 5-phosphate + Diphosphate | cytosol | 2.4.2.10 | CORMATOL_RS10670 | -
OMPDC: Orotidine-5-Phosphate Decarboxylase | H+ + Orotidine 5-phosphate => CO2 + UMP | cytosol | 4.1.1.23 | CORMATOL_RS05520 | -
DHORD5: dihydroorotic acid (menaquinone-8) | (S)-dihydroorotate + Menaquinone 8 => Menaquinol 8 + Orotate | cytosol | 1.3.5.2 | CORMATOL_RS05905 | -
YUMPS: yUMP synthetase | alpha-D-Ribose 5-phosphate + uracil <=> H2O + Pseudouridine 5-phosphate | cytosol | 4.2.1.70 | (CORMATOL_RS02005 and CORMATOL_RS04730) or unknown genes and CORMATOL_RS06255 and CORMATOL_RS08150 and unknown gene) | -